Pathway: C5-Branched dibasic acid metabolism - Puccinia graminis
KEGG pathway pgr00660
Organism: Puccinia graminis (Eukaryotes > Fungi > Basidiomycetes > Pucciniomycetes)
The steps and any description are KEGG's general ones. This genome's genes are matched to them by orthology.
Class: Metabolism > Carbohydrate metabolism

Reactions:
  D-erythro-3-Methylmalate <=> 2-Oxobutanoate. 2-Oxobutanoate + CO2 + NADH + H+ <=> D-erythro-3-Methylmalate + NAD+ (R00994, EC 1.1.1.85). Catalysed by 3-isopropylmalate dehydrogenase: PGTG_02188.
  Pyruvate => (S)-2-Acetolactate. (S)-2-Acetolactate + CO2 <=> 2 Pyruvate (R00226, EC 2.2.1.6). Catalysed by acetolactate synthase I/II/III large subunit: PGTG_04994.
